Glycolysis in Nesterenkonia xinjiangensis

Class: Carbohydrate degradation. Proteins placed by automatic annotation (unreviewed entries).

Sub-pathway: D-glyceraldehyde 3-phosphate and glycerone phosphate from D-glucose
Step 2 of 4: glucose-6-phosphate isomerase (EC 5.3.1.9). Genes: pgi (HNR09_002799, A0A7Z0GP96)
  alpha-D-glucose 6-phosphate = beta-D-fructose 6-phosphate [RHEA:11816]
Step 3 of 4: 6-phosphofructokinase (EC 2.7.1.11). Genes: pfkA (HNR09_000845, A0A7Z0K8B4)
  beta-D-fructose 6-phosphate + ATP = beta-D-fructose 1,6-bisphosphate + ADP + H(+) [RHEA:16109]
Step 4 of 4: fructose-bisphosphate aldolase (EC 4.1.2.13). Genes: HNR09_001785 (A0A7Z0GLT8)
  beta-D-fructose 1,6-bisphosphate = D-glyceraldehyde 3-phosphate + dihydroxyacetone phosphate [RHEA:14729]

Sub-pathway: D-glyceraldehyde 3-phosphate from glycerone phosphate
Step 1 of 1: triose-phosphate isomerase (EC 5.3.1.1). Genes: HNR09_001557 (A0A7Z0GLD4), tpiA (HNR09_002789, A0A7Z0GQQ8)
  D-glyceraldehyde 3-phosphate = dihydroxyacetone phosphate [RHEA:18585]

Sub-pathway: pyruvate from D-glyceraldehyde 3-phosphate
Step 2 of 5: phosphoglycerate kinase (EC 2.7.2.3). Genes: pgk (HNR09_002788, A0A7Z0GNV2)
  (2R)-3-phosphoglycerate + ATP = (2R)-3-phospho-glyceroyl phosphate + ADP [RHEA:14801]
Step 3 of 5: phosphoglycerate mutase (2,3-diphosphoglycerate-dependent) (EC 5.4.2.11); phosphoglycerate mutase (2,3-diphosphoglycerate-independent) (EC 5.4.2.12). Genes: gpmA (HNR09_000591, A0A7Z0K9G0)
  (2R)-2-phosphoglycerate = (2R)-3-phosphoglycerate [RHEA:15901]
Step 4 of 5: phosphopyruvate hydratase (EC 4.2.1.11). Genes: eno (HNR09_000527, A0A7Z0GL42)
  (2R)-2-phosphoglycerate = phosphoenolpyruvate + H2O [RHEA:10164]
Step 5 of 5: pyruvate kinase (EC 2.7.1.40). Genes: HNR09_002701 (A0A7Z0GNJ9)
  pyruvate + ATP = phosphoenolpyruvate + ADP + H(+) [RHEA:18157]
